# Araha.12970s0008 targets

Organism: Arabidopsis halleri
Source: PlantRegMap
Method: promoter motif matches that lie in conserved elements or pass the FunTFBS conservation filter

Targets with a functional binding site (FunTFBS) (4):
Araha.11126s0008, Araha.13360s0011, Araha.25436s0003, Araha.8092s0016

Targets with a motif in a conserved element (149):
Araha.23780s0002, Araha.0049s0006, Araha.11794s0001, Araha.12732s0022, Araha.0838s0007, Araha.2561s0016, Araha.1084s0039, Araha.4851s0002, Araha.15521s0017, Araha.5506s0005, Araha.25314s0001, Araha.28943s0004, Araha.2985s0002, Araha.5970s0008, Araha.11735s0005, Araha.11532s0004, Araha.0049s0012, Araha.25182s0003, Araha.9515s0002, Araha.15429s0007, Araha.0838s0006, Araha.3774s0007, Araha.5618s0007, Araha.10643s0019, Araha.0091s0002,
Araha.11372s0006, Araha.1254s0003, Araha.28409s0001, Araha.20049s0002, Araha.2050s0010, Araha.4197s0008, Araha.4260s0002, Araha.1893s0010, Araha.3702s0008, Araha.2561s0013, Araha.1744s0015, Araha.1835s0015, Araha.14813s0002, Araha.20807s0002, Araha.2561s0017, Araha.1298s0007, Araha.2044s0003, Araha.0665s0005, Araha.1433s0001, Araha.1048s0001, Araha.11735s0004, Araha.4352s0003, Araha.6120s0002, Araha.41620s0001, Araha.10643s0018,
Araha.0091s0011, Araha.21010s0014, Araha.0439s0007, Araha.0393s0008, Araha.25874s0009, Araha.6074s0009, Araha.5101s0010, Araha.16919s0003, Araha.0027s0004, Araha.14384s0001, Araha.23980s0002, Araha.11196s0007, Araha.8703s0001, Araha.5777s0006, Araha.6052s0003, Araha.2561s0011, Araha.5099s0004, Araha.7904s0019, Araha.7020s0003, Araha.34654s0003, Araha.2258s0023, Araha.0783s0008, Araha.23444s0008, Araha.0391s0006, Araha.35185s0001,
Araha.13291s0002, Araha.6873s0006, Araha.56889s0001, Araha.9515s0003, Araha.25485s0002, Araha.11938s0001, Araha.13135s0004, Araha.27649s0003, Araha.15695s0002, Araha.1298s0006, Araha.6604s0007, Araha.8126s0002, Araha.2361s0005, Araha.5099s0003, Araha.39649s0006, Araha.5588s0001, Araha.5184s0004, Araha.0393s0004, Araha.4687s0002, Araha.24263s0001, Araha.2004s0003, Araha.1306s0006, Araha.46031s0002, Araha.0732s0003, Araha.6581s0001,
Araha.9877s0009, Araha.33986s0003, Araha.0321s0007, Araha.52435s0002, Araha.25299s0002, Araha.1832s0004, Araha.5644s0004, Araha.12605s0007, Araha.17735s0004, Araha.32204s0002, Araha.6604s0008, Araha.14349s0003, Araha.19157s0005, Araha.15448s0002, Araha.21834s0003, Araha.2740s0001, Araha.24337s0008, Araha.1947s0009, Araha.62294s0002, Araha.1735s0002, Araha.3868s0003, Araha.9621s0001, Araha.12732s0003, Araha.17080s0003, Araha.11551s0012,
Araha.0297s0006, Araha.0439s0008, Araha.14349s0002, Araha.5742s0001, Araha.2817s0010, Araha.0138s0002, Araha.9852s0010, Araha.0386s0004, Araha.27194s0002, Araha.29413s0009, Araha.23567s0006, Araha.1254s0002, Araha.0283s0005, Araha.5052s0012, Araha.0018s0008, Araha.6396s0007, Araha.31635s0001, Araha.6007s0002, Araha.20846s0008, Araha.1832s0005, Araha.2817s0005, Araha.5144s0002, Araha.2210s0015, Araha.13291s0001
